Starch and sucrose metabolism in Escherichia coli Mt1B1
Subsystem of AGORA2 Escherichia coli Mt1B1, a genome-scale metabolic model of Escherichia coli Mt1B1, version 2.01. It holds 20 reactions and 14 genes.

- Maltose + maltotriose → D-glucose + Maltotetraose in the cytosol. Amylomaltase (maltotriose) (EC 2.4.1.25), encoded by Escherichia_coli_Mt1B1__.RAST.CDS.1051.
- Maltose + phosphate ⇌ beta D-Glucose 1-phosphate + D-glucose in the cytosol. Maltose phosphorylase (EC 2.4.1.8), encoded by Escherichia_coli_Mt1B1__.RAST.CDS.3364 and Escherichia_coli_Mt1B1__.RAST.CDS.3364.
- phosphate + Trehalose ⇌ beta D-Glucose 1-phosphate + D-glucose in the cytosol. alpha,alpha-Trehalose:orthophosphate beta-D-glucosyltransferase (EC 2.4.1.64), encoded by Escherichia_coli_Mt1B1__.RAST.CDS.3364 and Escherichia_coli_Mt1B1__.RAST.CDS.3364.
- Maltose + Maltotetraose → D-glucose + maltopentaose in the cytosol. Amylomaltase (maltotetraose) (EC 2.4.1.25), encoded by Escherichia_coli_Mt1B1__.RAST.CDS.1051.
- Maltose + maltopentaose → D-glucose + Maltohexaose in the cytosol. Amylomaltase (maltopentaose) (EC 2.4.1.25), encoded by Escherichia_coli_Mt1B1__.RAST.CDS.1051.
- Maltose + Maltohexaose → D-glucose + maltoheptaose in the cytosol. Amylomaltase (maltohexaose) (EC 2.4.1.25), encoded by Escherichia_coli_Mt1B1__.RAST.CDS.1051.
- maltoheptaose + phosphate ⇌ D-Glucose 1-phosphate + Maltohexaose in the cytosol. Maltodextrin phosphorylase (maltoheptaose) (EC 2.4.1.1), encoded by Escherichia_coli_Mt1B1__.RAST.CDS.1050.
- maltopentaose + phosphate ⇌ D-Glucose 1-phosphate + Maltotetraose in the cytosol. Maltodextrin phosphorylase (maltopentaose) (EC 2.4.1.1), encoded by Escherichia_coli_Mt1B1__.RAST.CDS.1050.
- Maltohexaose + phosphate ⇌ D-Glucose 1-phosphate + maltopentaose in the cytosol. Maltodextrin phosphorylase (maltohexaose) (EC 2.4.1.1), encoded by Escherichia_coli_Mt1B1__.RAST.CDS.1050.
- cellobiose + H2O ⇌ 2 beta D-glucose in the cytosol. 1,4-beta-D-Glucan glucohydrolase, reversible (EC 3.2.1.21), encoded by Escherichia_coli_Mt1B1__.RAST.CDS.2536.
- ADP alpha-D-glucoside(2-) → ADP + Glycogen + H+ in the cytosol. glycogen synthase (ADPGlc) (EC 2.4.1.21), encoded by Escherichia_coli_Mt1B1__.RAST.CDS.1029.
- Glycogen + phosphate → D-Glucose 1-phosphate in the cytosol. glycogen phosphorylase, encoded by Escherichia_coli_Mt1B1__.RAST.CDS.1050 or Escherichia_coli_Mt1B1__.RAST.CDS.1030.
- H2O + Maltose → 2 D-glucose in the cytosol. Alpha-Glucosidase (EC 3.2.1.20), encoded by Escherichia_coli_Mt1B1__.RAST.CDS.4387.
- H2O + Maltose 6-phosphate → D-Glucose 6-phosphate + D-glucose in the cytosol. maltose-6-phosphate hydrolase (EC 3.2.1.122), no gene assigned.
- D-Glucose 6-phosphate + UDPglucose → H+ + alpha,alpha-Trehalose 6-phosphate + UDP in the cytosol. alpha,alpha-trehalose-phosphate synthase (UDP-forming) (EC 2.4.1.15), encoded by Escherichia_coli_Mt1B1__.RAST.CDS.2835.
- H2O + alpha,alpha-Trehalose 6-phosphate → D-Glucose 6-phosphate + D-glucose in the cytosol. trehalose-6-phosphate hydrolase (EC 3.2.1.93), encoded by Escherichia_coli_Mt1B1__.RAST.CDS.70.
- H2O + alpha,alpha-Trehalose 6-phosphate → phosphate + Trehalose in the cytosol. trehalose-phosphatase (EC 3.1.3.12), encoded by Escherichia_coli_Mt1B1__.RAST.CDS.2834.
- H2O + Trehalose → 2 D-glucose in the cytosol. Alpha, Alpha-Trehalase (EC 3.2.1.28), encoded by Escherichia_coli_Mt1B1__.RAST.CDS.3487 or Escherichia_coli_Mt1B1__.RAST.CDS.927.
- Acetyl-CoA + Maltose ⇌ Acetyl-maltose + CoA in the cytosol. maltose O-acetyltransferase (EC 2.3.1.79), encoded by Escherichia_coli_Mt1B1__.RAST.CDS.4329.
- H2O + UDPglucose → D-Glucose 1-phosphate + 2 H+ + UMP in the cytosol. UDPglucose Pyrophosphohydrolase (EC 3.6.1.45, 3.6.1.8, 3.6.1.9), encoded by Escherichia_coli_Mt1B1__.RAST.CDS.4308.

Genes: Escherichia_coli_Mt1B1__.RAST.CDS.1051, Escherichia_coli_Mt1B1__.RAST.CDS.2536, Escherichia_coli_Mt1B1__.RAST.CDS.1050, Escherichia_coli_Mt1B1__.RAST.CDS.1030, Escherichia_coli_Mt1B1__.RAST.CDS.1029, Escherichia_coli_Mt1B1__.RAST.CDS.4387, Escherichia_coli_Mt1B1__.RAST.CDS.4329, Escherichia_coli_Mt1B1__.RAST.CDS.3364, Escherichia_coli_Mt1B1__.RAST.CDS.70, Escherichia_coli_Mt1B1__.RAST.CDS.2834, Escherichia_coli_Mt1B1__.RAST.CDS.2835, Escherichia_coli_Mt1B1__.RAST.CDS.3487, Escherichia_coli_Mt1B1__.RAST.CDS.927, Escherichia_coli_Mt1B1__.RAST.CDS.4308